Organism: Xanthomonas cerealis pv. cerealis. Proteins placed by automatic annotation (unreviewed entries).

Sub-pathway: adenosylcobalamin from cob(II)yrinate a,c-diamide
Step 2 of 7: corrinoid adenosyltransferase (EC 2.5.1.17). Genes: E4A48_13250 (A0A514EES3)
  2 cob(II)alamin + reduced [electron-transfer flavoprotein] + 2 ATP = 2 adenosylcob(III)alamin + 2 triphosphate + oxidized [electron-transfer flavoprotein] + 3 H(+) [RHEA:28671]
  2 cob(II)yrinate a,c diamide + reduced [electron-transfer flavoprotein] + 2 ATP = 2 adenosylcob(III)yrinate a,c-diamide + 2 triphosphate + oxidized [electron-transfer flavoprotein] + 3 H(+) [RHEA:11528]

Pathway: adenosylcobalamin biosynthesis (cofactor biosynthesis) in Xanthomonas cerealis pv. cerealis.
